Thiamine diphosphate biosynthesis in Fluviicoccus keumensis

Class: Cofactor biosynthesis. Proteins placed by automatic annotation (unreviewed entries).

Sub-pathway: thiamine phosphate from 4-amino-2-methyl-5-diphosphomethylpyrimidine and 4-methyl-5-(2-phosphoethyl)-thiazole
Step 1 of 1: thiamine phosphate synthase (EC 2.5.1.3). Genes: thiE (EV700_1512, A0A4Q7ZAK5)
  2-(2-carboxy-4-methylthiazol-5-yl)ethyl phosphate + 4-amino-2-methyl-5-(diphosphooxymethyl)pyrimidine + 2 H(+) = thiamine phosphate + CO2 + diphosphate [RHEA:47848]
  2-[(2R,5Z)-2-carboxy-4-methylthiazol-5(2H)-ylidene]ethyl phosphate + 4-amino-2-methyl-5-(diphosphooxymethyl)pyrimidine + 2 H(+) = thiamine phosphate + CO2 + diphosphate [RHEA:47844]
  4-methyl-5-(2-phosphooxyethyl)-thiazole + 4-amino-2-methyl-5-(diphosphooxymethyl)pyrimidine + H(+) = thiamine phosphate + diphosphate [RHEA:22328]

Sub-pathway: thiamine diphosphate from thiamine phosphate
Step 1 of 1: thiamine-phosphate kinase (EC 2.7.4.16). Genes: thiL (EV700_0719, A0A4Q7ZAX5)
  thiamine phosphate + ATP = thiamine diphosphate + ADP [RHEA:15913]

Not placed at a step:
Member: phosphomethylpyrimidine synthase (EC 4.1.99.17). Genes: thiC (EV700_3358, A0A4Q7YGC9)
  5-amino-1-(5-phospho-beta-D-ribosyl)imidazole + S-adenosyl-L-methionine = 4-amino-2-methyl-5-(phosphooxymethyl)pyrimidine + CO + 5'-deoxyadenosine + formate + L-methionine + 3 H(+) [RHEA:24840]
Member: thiazole synthase (EC 2.8.1.10). Genes: thiG (EV700_1326, A0A4Q7Z8W3)
  [ThiS sulfur-carrier protein]-C-terminal-Gly-aminoethanethioate + 2-iminoacetate + 1-deoxy-D-xylulose 5-phosphate = [ThiS sulfur-carrier protein]-C-terminal Gly-Gly + 2-[(2R,5Z)-2-carboxy-4-methylthiazol-5(2H)-ylidene]ethyl phosphate + 2 H2O + H(+) [RHEA:26297]
Other members. Genes: EV700_1513 (A0A4Q7Z9B8), EV700_0442 (A0A4Q7ZC89)
